Protoporphyrin-IX biosynthesis in Deinococcus arboris

Class: Porphyrin-containing compound metabolism. Proteins placed by automatic annotation (unreviewed entries).

Sub-pathway: 5-aminolevulinate from L-glutamyl-tRNA(Glu)
Step 1 of 2: glutamyl-tRNA reductase (EC 1.2.1.70). Genes: hemA (GO986_15460, A0A7C9I018)
  (S)-4-amino-5-oxopentanoate + tRNA(Glu) + NADP(+) = L-glutamyl-tRNA(Glu) + NADPH + H(+) [RHEA:12344]
Step 2 of 2: glutamate-1-semialdehyde 2,1-aminomutase (EC 5.4.3.8). Genes: hemL (GO986_07355, A0A7C9LTG5)
  (S)-4-amino-5-oxopentanoate = 5-aminolevulinate [RHEA:14265]

Sub-pathway: coproporphyrinogen-III from 5-aminolevulinate
Step 1 of 4: porphobilinogen synthase (EC 4.2.1.24). Genes: hemB (GO986_02305, A0A7C9I1A7)
  2 5-aminolevulinate = porphobilinogen + 2 H2O + H(+) [RHEA:24064]
